Organism: Methylomonas koyamae. Proteins placed by automatic annotation (unreviewed entries).

Sub-pathway: 2-hydroxy-3-oxobutyl phosphate from D-ribulose 5-phosphate
Step 1 of 1: 3,4-dihydroxy-2-butanone-4-phosphate synthase (EC 4.1.99.12). Genes: ribB (A1355_06510, A0A177NJD6), ribB (A1355_18995, A0A177PAG2)
  D-ribulose 5-phosphate = (2S)-2-hydroxy-3-oxobutyl phosphate + formate + H(+) [RHEA:18457]
Step 1 of 1: 3,4-dihydroxy-2-butanone-4-phosphate synthase (EC 4.1.99.12); GTP cyclohydrolase II (EC 3.5.4.25). Genes: ribBA (A1355_07050, A0A177NIY4)
  D-ribulose 5-phosphate = (2S)-2-hydroxy-3-oxobutyl phosphate + formate + H(+) [RHEA:18457]
  GTP + 4 H2O = 2,5-diamino-6-hydroxy-4-(5-phosphoribosylamino)-pyrimidine + formate + 2 phosphate + 3 H(+) [RHEA:23704]

Sub-pathway: 5-amino-6-(D-ribitylamino)uracil from GTP
Step 1 of 4: GTP cyclohydrolase II (EC 3.5.4.25). Genes: ribA (A1355_05120, A0A177NMC1)
  GTP + 4 H2O = 2,5-diamino-6-hydroxy-4-(5-phosphoribosylamino)-pyrimidine + formate + 2 phosphate + 3 H(+) [RHEA:23704]
Step 2 of 4: diaminohydroxyphosphoribosylaminopyrimidine deaminase (EC 3.5.4.26); 5-amino-6-(5-phosphoribosylamino)uracil reductase (EC 1.1.1.193). Genes: A1355_06500 (A0A177NLR1)
  2,5-diamino-6-hydroxy-4-(5-phosphoribosylamino)-pyrimidine + H2O + H(+) = 5-amino-6-(5-phospho-D-ribosylamino)uracil + NH4(+) [RHEA:21868]
  5-amino-6-(5-phospho-D-ribitylamino)uracil + NADP(+) = 5-amino-6-(5-phospho-D-ribosylamino)uracil + NADPH + H(+) [RHEA:17845]

Sub-pathway: riboflavin from 2-hydroxy-3-oxobutyl phosphate and 5-amino-6-(D-ribitylamino)uracil
Step 1 of 2: 6,7-dimethyl-8-ribityllumazine synthase (EC 2.5.1.78). Genes: ribH (A1355_06515, A0A177NKN5)
  (2S)-2-hydroxy-3-oxobutyl phosphate + 5-amino-6-(D-ribitylamino)uracil = 6,7-dimethyl-8-(1-D-ribityl)lumazine + phosphate + 2 H2O + H(+) [RHEA:26152]

Not placed at a step:
Other members. Genes: A1355_06980 (A0A177NIE6)

Pathway: riboflavin biosynthesis (cofactor biosynthesis) in Methylomonas koyamae.
